MapMan bin: Protein modification > phosphorylation > protein serine/threonine phosphatase superfamily > PPP Fe-Zn-dependent phosphatase families > PP2A-class  phosphatase complexes > regulatory component B
Species: Cenchrus purpureus
Database: MapMan bin assignment (PLAZA 5.0)
Identifier: 18.4.25.1.2.2
Parent bin: Protein modification > phosphorylation > protein serine/threonine phosphatase superfamily > PPP Fe-Zn-dependent phosphatase families > PP2A-class  phosphatase complexes

Genes assigned to this bin (10):
GWHGAORA043847 GWHGAORA015922 GWHGAORA024500 GWHGAORA056785 GWHGAORA059831 GWHGAORA023546 GWHGAORA024463 GWHGAORA032513 GWHGAORA059862 GWHGAORA058926
